Pentose phosphate pathway in Salinicoccus sediminis

Class: Carbohydrate degradation. Proteins placed by automatic annotation (unreviewed entries).

Sub-pathway: D-glyceraldehyde 3-phosphate and beta-D-fructose 6-phosphate from D-ribose 5-phosphate and D-xylulose 5-phosphate (non-oxidative stage)
Step 2 of 3: transaldolase (EC 2.2.1.2). Genes: tal (WN59_05900, A0A0M2SR89)
  D-sedoheptulose 7-phosphate + D-glyceraldehyde 3-phosphate = D-erythrose 4-phosphate + beta-D-fructose 6-phosphate [RHEA:17053]

Sub-pathway: D-ribulose 5-phosphate from D-glucose 6-phosphate (oxidative stage)
Step 1 of 3: glucose-6-phosphate dehydrogenase (NADP(+)) (EC 1.1.1.49); glucose-6-phosphate dehydrogenase [NAD(P)(+)] (EC 1.1.1.363). Genes: zwf (WN59_01640, A0A0M2SSD6)
  D-glucose 6-phosphate + NADP(+) = 6-phospho-D-glucono-1,5-lactone + NADPH + H(+) [RHEA:15841]
Step 3 of 3: phosphogluconate dehydrogenase (NADP(+)-dependent, decarboxylating) (EC 1.1.1.44). Genes: WN59_01630 (A0A0M2SMU3)
  6-phospho-D-gluconate + NADP(+) = D-ribulose 5-phosphate + CO2 + NADPH [RHEA:10116]

Not placed at a step:
Member: transketolase (EC 2.2.1.1). Genes: WN59_00520 (A0A0M2SNW0)
  D-sedoheptulose 7-phosphate + D-glyceraldehyde 3-phosphate = aldehydo-D-ribose 5-phosphate + D-xylulose 5-phosphate [RHEA:10508]
Member: 1-deoxy-D-xylulose-5-phosphate synthase (EC 2.2.1.7). Genes: dxs (WN59_01560, A0A0M2SLI4)
  D-glyceraldehyde 3-phosphate + pyruvate + H(+) = 1-deoxy-D-xylulose 5-phosphate + CO2 [RHEA:12605]
